# Photosynthesis > calvin cycle > ribulose-1,5-bisphosphat carboxylase/oxygenase (RuBisCo) activity > RuBisCo regulation > carboxy-D-arabinitol-1-phosphatase (CA1PP)

Organism: Beta vulgaris subsp. vulgaris
Source: MapMan bin assignment (MapMan store resource 534)

Genes assigned to this bin (3):
- bv4_096100_hfhg
- bv5_110230_jopw
- bv9_211240_xpth

Identifier: 1.2.1.3.4
Parent bin: Photosynthesis > calvin cycle > ribulose-1,5-bisphosphat carboxylase/oxygenase (RuBisCo) activity > RuBisCo regulation
